Organism: Acer truncatum
Source: MapMan bin assignment (PLAZA 5.0)

UDP-dependent glycosyl transferase (1):
Atru.chr4.1307

3-hydroxylase (1):
Atru.chr9.1837

MapMan bin: Phytohormone action > salicylic acid > conjugation and degradation
Identifier: 11.8.3
Parent bin: Phytohormone action > salicylic acid
Child terms with annotated genes: Phytohormone action > salicylic acid > conjugation and degradation > UDP-dependent glycosyl transferase (1); Phytohormone action > salicylic acid > conjugation and degradation > salicylic acid 3-hydroxylase (DLO) (1)
